One subsystem of Gut microbiome atlas model msp_0756, a genome-scale metabolic model of unclassified Blautia (metagenomic species pangenome msp_0756): 44 reactions.
The model file names no subsystems; reactions are grouped by the subsystem or pathway that their identifiers have in BiGG, VMH, KEGG or MetaCyc, so a group may be only a fragment of its pathway.

1. 5-Aminolevulinate hydro-lyase(adding 5-aminolevulinate and, EC 4.2.1.24
   2 5-Aminolevulinate -> 2 H2O + H+ + Porphobilinogen  (cytosol)

2. Porphobilinogen ammonia-lyase (polymerizing), EC 2.5.1.61, 4.3.1.8
   H2O + 4 Porphobilinogen -> 4 NH3 + Hydroxymethylbilane  (cytosol)

3. Hydroxymethylbilane hydro-lyase(cyclizing), EC 4.2.1.75
   Hydroxymethylbilane <-> H2O + UroporphyrinogenIII  (cytosol)

4. S-Adenosyl-L-methionine:uroporphyrin-III C-methyltransferase, EC 2.1.1.107
   2 S-Adenosyl-L-methionine + UroporphyrinogenIII <-> 2 S-Adenosyl-homocysteine + 2 H+ + Precorrin 2  (cytosol)

5. S-Adenosyl-L-methionine:precorrin-4 C20-methyltransferase, EC 2.1.1.130
   S-Adenosyl-L-methionine + H+ + Precorrin 2 <-> S-Adenosyl-homocysteine + Precorrin 3A  (cytosol)

6. S-Adenosyl-L-methionine:1-precorrin-6Y C5,15-methyltransferase, EC 2.1.1.132
   2 S-Adenosyl-L-methionine + Precorrin 6B <-> CO2 + 2 S-Adenosyl-homocysteine + 2 H+ + Precorrin 8  (cytosol)

7. S-Adenosyl-L-methionine:precorrin-3B C17-methyltransferase, EC 2.1.1.131
   S-Adenosyl-L-methionine + Precorrin 3B <-> S-Adenosyl-homocysteine + 2 H+ + Precorrin 4  (cytosol)

8. S-adenosyl-L-methionine:precorrin-4 C11 methyltransferase, EC 2.1.1.133
   S-Adenosyl-L-methionine + Precorrin 4 <-> S-Adenosyl-homocysteine + H+ + Precorrin 5  (cytosol)

9. precorrin-3B C17-methyltransferase, EC 2.1.1.131
   S-Adenosyl-L-methionine + Cobalt-precorrin 3 <-> S-Adenosyl-homocysteine + H+ + Cobalt-precorrin 4  (cytosol)

10. cobalt-precorrin-4 methyltransferase, EC 2.1.1.133
   S-Adenosyl-L-methionine + Cobalt-precorrin 4 <-> S-Adenosyl-homocysteine + Cobalt-precorrin 5  (cytosol)

11. rxn07587, EC 2.1.1.195
   S-Adenosyl-homocysteine + H+ + Cobalt-precorrin 6 -> S-Adenosyl-L-methionine + Cobalt-precorrin 5B  (cytosol)

12. coproporphyrinogen-III:S-adenosyl-L-methionine, EC 1.3.99.22
   2 S-Adenosyl-L-methionine + CoproporphyrinogenIII <-> 2 CO2 + 2 L-Methionine + ProtoporphyrinogenIX + 2 5'-Deoxyadenosine  (cytosol)

13. S-adenosyl-L-methionine:cobalt-factor-II C20-methyltransferase, EC 2.1.1.151
   S-Adenosyl-L-methionine + Cobalt-precorrin 2 <-> S-Adenosyl-homocysteine + Cobalt-factor III  (cytosol)

14. rxn07586, EC 3.7.1.12
   H+ + Acetaldehyde + Cobalt-precorrin 5B -> H2O + Cobalt-precorrin 5  (cytosol)

15. Precorrin 8X 11,12-methylmutase, EC 5.4.1.2
   H+ + Precorrin 8 <-> Hydrogenobyrinate  (cytosol)

16. rxn06887, EC 6.3.5.9
   2 H2O + 2 ATP + 2 L-Glutamine + Hydrogenobyrinate <-> 2 ADP + 2 Phosphate + 2 L-Glutamate + 2 H+ + Hydrogenobyrinate diamide  (cytosol)

17. adenosylcobyric acid synthase (glutamine-hydrolysing), EC 6.3.5.10
   4 H2O + 4 ATP + 4 L-Glutamine + Adenosyl cobyrinate diamide <-> 4 ADP + 4 Phosphate + 4 L-Glutamate + 4 H+ + Adenosylcobyric acid  (cytosol)

18. L-Glutamate:tRNA(Glu) ligase (AMP-forming), EC 6.1.1.17, 6.1.1.24
   ATP + L-Glutamate + H+ + tRNA-Glu -> PPi + AMP + L-Glutamyl-tRNA-Glu  (cytosol)

19. L-glutamate-semialdehyde: NADP+, EC 1.2.1.70
   NADPH + H+ + L-Glutamyl-tRNA-Glu <-> NADP + L-Glutamate1-semialdehyde + tRNA-Glu  (cytosol)

20. (S)-4-Amino-5-oxopentanoate 4,5-aminomutase, EC 5.4.3.8
   5-Aminolevulinate <-> L-Glutamate1-semialdehyde  (cytosol)

21. rxn06979, EC 6.3.1.-
   2 H2O + 2 ATP + 2 L-Glutamine + Cobyrinate <-> 2 ADP + 2 Phosphate + 2 L-Glutamate + 2 H+ + Cob(II)yrinate diamide  (cytosol)

22. cobaltochelatase, EC 6.6.1.2
   H2O + ATP + Co2+ + Hydrogenobyrinate diamide <-> ADP + Phosphate + 2 H+ + Cob(II)yrinate diamide  (cytosol)

23. cob(II)yrinic acid-a,c-diamide:FMN oxidoreductase, EC 1.16.8.1
   FMNH2 + 2 Cob(II)yrinate diamide -> FMN + 2 H+ + 2 Cob(I)yrinate diamide  (cytosol)

24. adenosylcobyric acid:(R)-1-aminopropan-2-yl phosphate ligase, EC 6.3.1.10
   ATP + (R)-1-Aminopropan-2-yl phosphate + Adenosylcobyric acid <-> ADP + Phosphate + 2 H+ + Adenosyl cobinamide phosphate  (cytosol)

25. Adenosyl cobinamide kinase, EC 2.7.1.156
   ADP + H+ + Adenosyl cobinamide phosphate -> ATP + Adenosyl cobinamide  (cytosol)

26. ATP:cobinamide Cobeta-adenosyltransferase, EC 2.5.1.17
   Triphosphate + Adenosyl cobinamide -> ATP + Cobinamide  (cytosol)

27. adenosylcobyric acid:(R)-1-aminopropan-2-ol ligase (ADP-forming), EC 6.3.1.10
   ADP + Phosphate + H+ + Adenosyl cobinamide -> ATP + 1-Aminopropan-2-ol + Adenosylcobyric acid  (cytosol)

28. Adenosyl cobinamide phosphate guanyltransferase, EC 2.7.7.62
   GTP + H+ + Adenosyl cobinamide phosphate <-> PPi + Adenosylcobinamide-GDP  (cytosol)

29. Adenosylcobalamin 5'-phosphate synthase, EC 2.7.8.26
   alpha-Ribazole + Adenosylcobinamide-GDP <-> GMP + Calomide  (cytosol)

30. cob(I)alamin adenosyltransferase, EC 2.5.1.17
   ATP + Cbl <-> Calomide + Triphosphate  (cytosol)

31. ATP:cob(I)yrinic acid-a,c-diamide Cobeta-adenosyltransferase, EC 2.5.1.17
   Triphosphate + Adenosyl cobyrinate diamide -> ATP + Cob(I)yrinate diamide  (cytosol)

32. rxn04413, EC 2.7.1.156
   GDP + H+ + Adenosyl cobinamide phosphate -> GTP + Adenosyl cobinamide  (cytosol)

33. Uroporphyrinogen-III carboxy-lyase, EC 4.1.1.37
   4 H+ + UroporphyrinogenIII <-> 4 CO2 + CoproporphyrinogenIII  (cytosol)

34. S-Adenosyl-L-methionine:uroporphyrin-III C-methyltransferase, EC 4.99.1.4
   2 H+ + Siroheme -> Sirohydrochlorin + Fe2+  (cytosol)

35. S-Adenosyl-L-methionine:uroporphyrin-III C-methyltransferase, EC 1.3.1.76, 2.1.1.107
   NADH + H+ + Sirohydrochlorin -> NAD + Precorrin 2  (cytosol)

36. Protoporphyrin ferro-lyase, EC 4.99.1.1
   Protoporphyrin + Fe2+ -> Heme + 2 H+  (cytosol)

37. Nicotinate-nucleotide:dimethylbenzimidazole, EC 2.4.2.21
   Nicotinate ribonucleotide + Dimethylbenzimidazole <-> H+ + Niacin + alpha-Ribazole 5'-phosphate  (cytosol)

38. alpha-ribazole 5-phosphate phosphatase, EC 3.1.3.73
   H2O + alpha-Ribazole 5'-phosphate -> Phosphate + H+ + alpha-Ribazole  (cytosol)

39. Uroporphyrinogen I carboxy-lyase, EC 4.1.1.37
   4 H+ + UroporphyrinogenI <-> 4 CO2 + CoproporphyrinogenI  (cytosol)

40. precorrin-6Y:NADP+ oxidoreductase, EC 1.3.1.54
   NADP + Precorrin 6B <-> NADPH + H+ + Precorrin 6A  (cytosol)

41. sirohydrochlorin cobalt-lyase, EC 4.99.1.3
   Cobalt-precorrin 2 -> 2 H+ + Co2+ + Sirohydrochlorin  (cytosol)

42. precorrin-6A reductase, EC 1.3.1.54
   NADPH + H+ + Cobalt-precorrin 6 <-> NADP + Cobalt-precorrin 6B  (cytosol)

43. precorrin-8X methylmutase, EC 5.4.1.2
   Cobalt-precorrin 8 <-> Cobyrinate  (cytosol)

44. L-threonine-O-3-phosphate carboxy-lyase, EC 4.1.1.81
   H+ + L-Threonine phosphate -> CO2 + (R)-1-Aminopropan-2-yl phosphate  (cytosol)

Subsystem: Porphyrin and chlorophyll metabolism